Starch and sucrose metabolism - Reichenbachiella carrageenanivorans
KEGG pathway rcg00500
Organism: Reichenbachiella carrageenanivorans (Prokaryotes > Bacteria > Bacteroidota > Reichenbachiella)
Derived from the reference map by orthology, which does not show that the pathway is active here.
Class: Metabolism > Carbohydrate metabolism

Reactions:
- ADP-glucose => Amylose. ADP-glucose + Amylose <=> ADP + Amylose (R02421, EC 2.4.1.21). Catalysed by starch synthase: N7E81_06510.
- Amylose <=> Starch (R02110, EC 2.4.1.18). Catalysed by 1,4-alpha-glucan branching enzyme: N7E81_01255.
- D-Glucose 1-phosphate <=> D-Glucose 6-phosphate (R08639, EC 5.4.2.2). Catalysed by phosphoglucomutase: N7E81_18175.
- D-Glucose => D-Glucose 6-phosphate. ATP + D-Glucose <=> ADP + D-Glucose 6-phosphate (R00299, EC 2.7.1.2). Catalysed by glucokinase: N7E81_11410, N7E81_14300.
- D-Glucose 6-phosphate <=> D-Fructose 6-phosphate (R00771, EC 5.3.1.9). Catalysed by glucose-6-phosphate isomerase: pgi (N7E81_12215).
- UDP-glucose + D-Glucose 6-phosphate => alpha,alpha'-Trehalose 6-phosphate. UDP-glucose + alpha-D-Glucose 6-phosphate <=> UDP + alpha,alpha'-Trehalose 6-phosphate (R02737, EC 2.4.1.15). Catalysed by trehalose 6-phosphate synthase/phosphatase: N7E81_04615.
- alpha,alpha'-Trehalose 6-phosphate => alpha,alpha-Trehalose. alpha,alpha'-Trehalose 6-phosphate + H2O <=> alpha,alpha-Trehalose + Orthophosphate (R02778, EC 3.1.3.12). Catalysed by trehalose 6-phosphate synthase/phosphatase: N7E81_04615.
- Cellobiose => D-Glucose. Cellobiose + H2O <=> 2 D-Glucose (R00306, EC 3.2.1.21). Catalysed by beta-glucosidase: N7E81_01760, N7E81_09240, N7E81_10790, N7E81_12805, bglX (N7E81_17550); beta-glucosidase: N7E81_10300.
- Cellulose => Cellodextrin. Cellulose + H2O <=> Cellulose + Cellodextrin (R11307, EC 3.2.1.4). Catalysed by endoglucanase: N7E81_08045.
- Cellodextrin => Cellobiose + D-Glucose. Cellodextrin + (n-2) H2O <=> (n-2) D-Glucose + Cellobiose (R02887, EC 3.2.1.21). Catalysed by beta-glucosidase: N7E81_01760, N7E81_09240, N7E81_10790, N7E81_12805, bglX; beta-glucosidase: N7E81_10300.
- Cellodextrin <=> Cellobiose (R11308, EC 3.2.1.4). Catalysed by endoglucanase: N7E81_08045.
- Maltose => D-Glucose. Maltose + H2O <=> 2 D-Glucose (R00028, EC 3.2.1.20). Catalysed by alpha-glucosidase: N7E81_01235.
- Sucrose => D-Glucose + D-Fructose. Sucrose + H2O <=> D-Fructose + D-Glucose (R00801, EC 3.2.1.20). Catalysed by alpha-glucosidase: N7E81_01235.
- D-Fructose => D-Fructose 6-phosphate. ATP + D-Fructose <=> ADP + D-Fructose 6-phosphate (R00760, EC 2.7.1.4). Catalysed by fructokinase: N7E81_04360, N7E81_07875.
- beta-D-Glucoside => D-Glucose. beta-D-Glucoside + H2O <=> D-Glucose + ROH (R03527, EC 3.2.1.21). Catalysed by beta-glucosidase: N7E81_01760, N7E81_09240, N7E81_10790, N7E81_12805, bglX; beta-glucosidase: N7E81_10300.

Compounds on the reference map, across all species:
UDP-glucose; D-Glucose; D-Fructose 6-phosphate; Sucrose; D-Glucose 6-phosphate; D-Fructose; D-Glucose 1-phosphate; Cellobiose; Maltose; Isomaltose; Starch; Dextran; GDP-glucose; ADP-glucose; CDP-glucose; beta-D-Glucose 1-phosphate; alpha,alpha'-Trehalose 6-phosphate; Amylose; Dextrin; Cellulose; beta-D-Glucoside; 1,3-beta-D-Glucan; Cyclomaltodextrin; alpha,alpha-Trehalose; alpha-D-Glucose 1,6-bisphosphate; Levanbiose; Cellodextrin; Maltodextrin; Sucrose 6'-phosphate; Maltose 6'-phosphate; (2,1-beta-D-Fructosyl)n; 6-Phospho-beta-D-glucosyl-(1,4)-D-glucose; 3-Ketosucrose; Levan; 1-alpha-D-[(1->4)-alpha-D-Glucosyl](n-1)-alpha-D-glucopyranoside; Sucrose 6-phosphate; alpha-Maltose 1-phosphate

Related pathways:
- Glycolysis / Gluconeogenesis; Amino sugar and nucleotide sugar metabolism
